Organism: Petrimonas mucosa. Proteins placed by automatic annotation (unreviewed entries).

Sub-pathway: IMP from hypoxanthine
Step 1 of 1: hypoxanthine phosphoribosyltransferase (EC 2.4.2.8). Genes: hpt (ING2E5A_2936, A0A1G4GB81)
  IMP + diphosphate = hypoxanthine + 5-phospho-alpha-D-ribose 1-diphosphate [RHEA:17973]
  GMP + diphosphate = guanine + 5-phospho-alpha-D-ribose 1-diphosphate [RHEA:25424]

Pathway: IMP biosynthesis via salvage pathway (purine metabolism) in Petrimonas mucosa.
